Organism: Aspergillus rambellii. Proteins placed by automatic annotation (unreviewed entries).

Sub-pathway: lanosterol from farnesyl diphosphate
Step 1 of 3: squalene synthase (EC 2.5.1.21). Genes: ARAM_007203 (A0A0F8UQ93)
  2 (2E,6E)-farnesyl diphosphate + NADH + H(+) = squalene + 2 diphosphate + NAD(+) [RHEA:32299]
  2 (2E,6E)-farnesyl diphosphate + NADPH + H(+) = squalene + 2 diphosphate + NADP(+) [RHEA:32295]
Step 2 of 3: squalene monooxygenase (EC 1.14.14.17). Genes: ARAM_007222 (A0A0F8VF25)
  squalene + reduced [NADPH--hemoprotein reductase] + O2 = (S)-2,3-epoxysqualene + oxidized [NADPH--hemoprotein reductase] + H2O + H(+) [RHEA:25282]

Pathway: lanosterol biosynthesis (terpene metabolism) in Aspergillus rambellii.
